Organism: Actinotignum schaalii FB123-CNA-2. Proteins placed by automatic annotation (unreviewed entries).

Sub-pathway: S-methyl-5-thio-alpha-D-ribose 1-phosphate from S-methyl-5'-thioadenosine (phosphorylase route)
Step 1 of 1: S-methyl-5'-thioadenosine phosphorylase (EC 2.4.2.28). Genes: mtnP (HMPREF9237_00018, S2VP95)
  S-methyl-5'-thioadenosine + phosphate = 5-(methylsulfanyl)-alpha-D-ribose 1-phosphate + adenine [RHEA:11852]

Sub-pathway: L-methionine from S-methyl-5-thio-alpha-D-ribose 1-phosphate
Step 1 of 6: S-methyl-5-thioribose-1-phosphate isomerase (EC 5.3.1.23). Genes: mtnA (HMPREF9237_00027, S2W9K2)
  5-(methylsulfanyl)-alpha-D-ribose 1-phosphate = 5-(methylsulfanyl)-D-ribulose 1-phosphate [RHEA:19989]

Not placed at a step:
Other members. Genes: HMPREF9237_00464 (S2VKB2)

Pathway: L-methionine biosynthesis via salvage pathway (amino-acid biosynthesis) in Actinotignum schaalii FB123-CNA-2.
